Thiamine metabolism - Vulpes lagopus (Arctic fox)
KEGG pathway vlg00730
Organism: Vulpes lagopus (Arctic fox) (Eukaryotes > Animals > Mammals > Carnivora)
Projected from a reference pathway through KEGG orthologs, so not all of it need apply to this organism.
Class: Metabolism > Metabolism of cofactors and vitamins

## Reactions
* Thiamin monophosphate => Thiamine. Thiamin monophosphate + H2O <=> Thiamine + Orthophosphate (R02135, EC 3.1.3.1, 3.1.3.2). Catalysed by alkaline phosphatase: ALPI (121496667), ALPL (121497605); low molecular weight phosphotyrosine protein phosphatase: 121492501.
* Thiamine => Thiamin diphosphate. ATP + Thiamine <=> AMP + Thiamin diphosphate (R00619, EC 2.7.6.2). Catalysed by thiamine pyrophosphokinase: TPK1 (121489208).
* Thiamin diphosphate => Thiamin monophosphate. Thiamin diphosphate + H2O <=> Thiamin monophosphate + Orthophosphate (R00615, EC 3.6.1.15). Catalysed by nucleoside-triphosphatase: NTPCR (121487323).
* Thiamin triphosphate => Thiamin diphosphate. Thiamin triphosphate + H2O <=> Thiamin diphosphate + Orthophosphate (R00618, EC 3.6.1.28). Catalysed by thiamine-triphosphatase: THTPA (121493113).
* Thiamin diphosphate => Thiamin triphosphate. Thiamin diphosphate + ADP <=> Thiamin triphosphate + AMP (R11319, EC 2.7.4.3). Catalysed by adenylate kinase: AK1 (121473778), AK8 (121474259), AK5 (121486219), AK7 (121493385), 121494330, AK2 (121497305), AK4 (121499472).
* [Enzyme]-cysteine + L-Cysteine => [Enzyme]-S-sulfanylcysteine. [Enzyme]-cysteine + L-Cysteine <=> [Enzyme]-S-sulfanylcysteine + L-Alanine (R07460, EC 2.8.1.7). Catalysed by cysteine desulfurase: NFS1 (121478281).
